[NiFe] hydrogenase maturation in Mycobacterium szulgai

Class: Protein modification. Proteins placed by automatic annotation (unreviewed entries).

Member. Genes: AWC27_19040 (A0A1X2FBF8)
  C-terminal L-cysteinyl-[HypE protein] + carbamoyl phosphate + ATP + H2O = C-terminal S-carboxamide-L-cysteinyl-[HypE protein] + AMP + phosphate + diphosphate + H(+) [RHEA:55636]
